Nonribosomal peptide structures - Musicola paradisiaca
KEGG pathway dda01054
Organism: Musicola paradisiaca (Prokaryotes > Bacteria > Enterobacteria > Musicola)
The steps and any description are KEGG's general ones. This genome's genes are matched to them by orthology.
Class: Metabolism > Metabolism of terpenoids and polyketides

Genes
Dd703_1263: aspartate racemase [K01779; EC 5.1.1.13]
Dd703_1302: aspartate racemase [K01779; EC 5.1.1.13]
